Pathway: Base excision repair - Rahnella inusitata
KEGG pathway riu03410
Organism: Rahnella inusitata (Prokaryotes > Bacteria > Enterobacteria > Rahnella)
Projected from a reference pathway through KEGG orthologs, so not all of it need apply to this organism.
Class: Genetic Information Processing > Replication and repair

Base excision repair (BER) is the predominant DNA damage repair pathway for the processing of small base lesions, derived from oxidation and alkylation damages. BER is normally defined as DNA repair initiated by lesion-specific DNA glycosylases and completed by either of the two sub-pathways: short-patch BER where only one nucleotide is replaced and long-patch BER where 2-13 nucleotides are replaced. Each sub-pathway of BER relies on the formation of protein complexes that assemble at the site of the DNA lesion and facilitate repair in a coordinated fashion. This process of complex formation appears to provide an increase in specificity and efficiency to the BER pathway, thereby facilitating the maintenance of genome integrity by preventing the accumulation of highly toxic repair intermediates.

## Genes
- nth (I2123_13585): endonuclease III [K10773; EC 3.2.2.-, 4.2.99.18]
- ung (I2123_19145): uracil-DNA glycosylase [K03648; EC 3.2.2.27]
- mutY (I2123_19585): A/G-specific adenine glycosylase [K03575; EC 3.2.2.31]
- mutM (I2123_01385): bifunctional DNA-formamidopyrimidine glycosylase/DNA-(apurinic or apyrimidinic site) lyase [K10563; EC 3.2.2.23, 4.2.99.18]
- nei (I2123_17445): endonuclease VIII [K05522; EC 3.2.2.-, 4.2.99.18]
- alkA (I2123_18375): DNA-3-methyladenine glycosylase 2 [K01247; EC 3.2.2.21]
- I2123_02140: DNA-3-methyladenine glycosylase I [K01246; EC 3.2.2.20]
- I2123_12785: DNA-3-methyladenine glycosylase I [K01246; EC 3.2.2.20]
- mug (I2123_05035): G/U mismatch-specific DNA glycosylase [K03649; EC 3.2.2.28]
- xthA (I2123_12300): exodeoxyribonuclease III [K01142; EC 3.1.11.2]
- nfo (I2123_16905): deoxyribonuclease IV [K01151; EC 3.1.21.2]
- polA (I2123_01780): DNA polymerase I [K02335; EC 2.7.7.7]
- recJ (I2123_05915): single-stranded-DNA-specific exonuclease RecJ [K07462; EC 3.1.-.-]
- ligB (I2123_01675): NAD-dependent DNA ligase LigB [K01972; EC 6.5.1.2]
- ligA (I2123_07585): NAD-dependent DNA ligase LigA [K01972; EC 6.5.1.2]
